Organism: Cucumis sativus
Source: MapMan bin assignment (MapMan store resource 536)

Genes assigned to this bin (1):
- csav3_2g028020

MapMan bin: Cell division > DNA replication > preinitiation > origin recognition complex > component ORC2
Identifier: 13.1.1.1.2
Parent bin: Cell division > DNA replication > preinitiation > origin recognition complex
